# DNA damage response > homologous recombination repair (HR) > exonuclease (EXO1)

Organism: Carica papaya
Source: MapMan bin assignment (PLAZA 5.0)

Genes assigned to this bin (2):
- Cpa.g.sc17.163
- Cpa.g.sc3.434

Identifier: 14.3.4
Parent bin: DNA damage response > homologous recombination repair (HR)
